Pathway: C5-Branched dibasic acid metabolism - Salicibibacter cibi
KEGG pathway scib00660
Organism: Salicibibacter cibi (Prokaryotes > Bacteria > Bacilli > Salicibibacter)
Genes are placed on KEGG's reference pathway by orthology. The organism may not use every step.
Class: Metabolism > Carbohydrate metabolism

## Isoleucine biosynthesis, pyruvate => 2-oxobutanoate (module M00535, partly present)
Step 1: Pyruvate => (R)-2-Methylmalate. Reaction R07399. No gene is listed for this step.
Step 2: (R)-2-Methylmalate <=> 2-Methylmaleate. (R)-2-Methylmalate <=> 2-Methylmaleate + H2O (R03896, EC 4.2.1.35). Catalysed by 3-isopropylmalate/(R)-2-methylmalate dehydratase large subunit: leuC (HUG20_14380); 3-isopropylmalate/(R)-2-methylmalate dehydratase small subunit: leuD (HUG20_14375).
Step 3: 2-Methylmaleate <=> D-erythro-3-Methylmalate. 2-Methylmaleate + H2O <=> D-erythro-3-Methylmalate (R03898, EC 4.2.1.35). Catalysed by 3-isopropylmalate/(R)-2-methylmalate dehydratase large subunit: leuC; 3-isopropylmalate/(R)-2-methylmalate dehydratase small subunit: leuD.
Step 4: D-erythro-3-Methylmalate <=> 2-Oxobutanoate. 2-Oxobutanoate + CO2 + NADH + H+ <=> D-erythro-3-Methylmalate + NAD+ (R00994, EC 1.1.1.85). Catalysed by 3-isopropylmalate dehydrogenase: leuB (HUG20_14385).

## Further reactions
- Pyruvate => Parapyruvate. Parapyruvate <=> 2 Pyruvate (R00008, EC 4.1.3.17). Catalysed by 4-hydroxy-4-methyl-2-oxoglutarate aldolase: HUG20_17125.
- Pyruvate => (S)-2-Acetolactate. (S)-2-Acetolactate + CO2 <=> 2 Pyruvate (R00226, EC 2.2.1.6). Catalysed by acetolactate synthase I/II/III large subunit: HUG20_11320, HUG20_13240, ilvB (HUG20_14405), HUG20_16290; acetolactate synthase I/III small subunit: ilvN (HUG20_14400).
- Itaconate <=> Itaconyl-CoA. ATP + Itaconate + CoA <=> ADP + Orthophosphate + Itaconyl-CoA (R02404, EC 6.2.1.5). Catalysed by succinyl-CoA synthetase alpha subunit: sucD (HUG20_10425); succinyl-CoA synthetase beta subunit: sucC (HUG20_10430).
- Itaconyl-CoA <=> Itaconate. Succinyl-CoA + Itaconate <=> Succinate + Itaconyl-CoA (R02407, EC 2.8.3.-). Catalysed by itaconate CoA-transferase: HUG20_10880.
- (3S)-Citramalyl-CoA <=> Itaconyl-CoA. (3S)-Citramalyl-CoA <=> Itaconyl-CoA + H2O (R02491, EC 4.2.1.56). Catalysed by itaconyl-CoA hydratase: HUG20_10875.
- (S)-2-Methylmalate <=> (3S)-Citramalyl-CoA. Succinyl-CoA + (S)-2-Methylmalate <=> Succinate + (3S)-Citramalyl-CoA (R03154, EC 2.8.3.22). Catalysed by itaconate CoA-transferase: HUG20_10880.
